Lipoprotein biosynthesis (diacylglyceryl transfer) in Cellulomonas humilata

Class: Protein modification. Proteins placed by automatic annotation (unreviewed entries).

Member: phosphatidylglycerol--prolipoprotein diacylglyceryl transferase (EC 2.5.1.145). Genes: lgt (HP550_07015, A0A7Y6A0P0), lgt (HP550_21305, A0A7Y6A779)
  L-cysteinyl-[prolipoprotein] + a 1,2-diacyl-sn-glycero-3-phospho-(1'-sn-glycerol) = an S-1,2-diacyl-sn-glyceryl-L-cysteinyl-[prolipoprotein] + sn-glycerol 1-phosphate + H(+) [RHEA:56712]
